Polyketide sugar unit biosynthesis - Mycobacteroides chelonae
KEGG pathway mche00523
Organism: Mycobacteroides chelonae (Prokaryotes > Bacteria > Actinomycetota > Mycobacteroides)
Genes are placed on KEGG's reference pathway by orthology. The organism may not use every step.
Only part of this genome's gene assignments is listed here.
Class: Metabolism > Metabolism of terpenoids and polyketides

[dTDP-L-Rha biosynthesis, Glc-1P => dTDP-L-Rha (module M00793, complete in this genome)]
Step 1: D-Glucose 1-phosphate => dTDP-glucose. dTTP + D-Glucose 1-phosphate <=> Diphosphate + dTDP-glucose (R02328, EC 2.7.7.24). Catalysed by glucose-1-phosphate thymidylyltransferase: BB28_21195.
Step 2: dTDP-glucose => dTDP-4-oxo-6-deoxy-D-glucose. dTDP-glucose <=> dTDP-4-oxo-6-deoxy-D-glucose + H2O (R06513, EC 4.2.1.46). Catalysed by dTDP-glucose 4,6-dehydratase: BB28_19365.
Step 3: dTDP-4-oxo-6-deoxy-D-glucose <=> dTDP-4-dehydro-beta-L-rhamnose (R06514, EC 5.1.3.13). Catalysed by dTDP-4-dehydrorhamnose 3,5-epimerase: BB28_13085.
Step 4: dTDP-4-dehydro-beta-L-rhamnose => dTDP-L-rhamnose. dTDP-L-rhamnose + NADP+ <=> dTDP-4-dehydro-beta-L-rhamnose + NADPH + H+ (R02777, EC 1.1.1.133). Catalysed by dTDP-4-dehydrorhamnose reductase: BB28_18480.

[Further reactions]
dTDP-6-deoxy-beta-L-talose <=> dTDP-L-rhamnose (R10279, EC 5.1.3.25). Catalysed by dTDP-L-rhamnose 4-epimerase: BB28_21185.

[Modules complete in this genome]
dTDP-L-Rha biosynthesis, Glc-1P => dTDP-L-Rha (M00793)
